Type III secretion system in Rhodocyclaceae bacterium Thauera-like

Genome GCA_002863805.1 (Betaproteobacteria); 6 of 37 orthologous groups present.

- FlgN, Flagellar biosynthesis/type III secretory pathway chaperone FlgN (COG3418): B4966_09815 (AUM00432.1, 142 aa)
- MltE, Lytic murein transglycosylase or regulatory protein (may contain LysM/invasin domain), includes type III secretion system proteins IagB/IpgF/YsaH (COG0741): B4966_03315 (AUL99310.1, 214 aa), B4966_05000 (AUL99600.1, 305 aa), B4966_07105 (AUM01497.1, 368 aa), B4966_13345 (AUM01026.1, 234 aa), B4966_14360 (AUM01207.1, 642 aa)
- SctL, Flagellar biosynthesis/Type III secretion system stator protein FliH/YscL/OrgB/HrpE, SctL family (COG1317): B4966_09690 (AUM00408.1, 246 aa)
- SctN, Flagellar biosynthesis/Type III secretion system ATPase FliI/YscN/InvC/EscN, SctN family (COG1157): B4966_09695 (AUM00409.1, 467 aa)
- SctQ, Flagellar biosynthesis/Type III secretion system protein FliN/YscQ/SpaO/HrcQ, SctQ family (COG1886): B4966_09720 (AUM00414.1, 161 aa)
- YlqH, Type III secretion system substrate exporter, FlhB-like (COG2257): B4966_09625 (AUM00395.1, 121 aa)
Not found in this genome: LcrH (COG6021), LcrQ (COG6030), SctA (COG6009), SctB (COG6010), SctD (COG6011), SctE (COG5613), SctF (COG6012), SctG (COG3126), SctI (COG6013), SctJ (COG4669), SctK (COG6014), SctO (COG6015), SctP (COG6016), SctR (COG4790), SctS (COG4794), SctT (COG4791), SctU (COG4792), SctV (COG4789), SctW (COG6017), SycN (COG6023), TyeA (COG6024), YopE (COG6025), YopH (COG5599), YopM (COG4886), YopP (COG6026), YopR (COG6028), YopT (COG6029), YscB (COG6020), YscE (COG6019), YscG (COG6018), YscX (COG6022)
